D-alanine biosynthesis in Pseudomonas saponiphila

Class: Amino-acid biosynthesis. Proteins placed by automatic annotation (unreviewed entries).

Sub-pathway: D-alanine from L-alanine
Step 1 of 1: alanine racemase (EC 5.1.1.1). Genes: SAMN05216178_4511 (A0A1H4UMW3)
  L-alanine = D-alanine [RHEA:20249]
